Organism: Aquilegia oxysepala
Source: MapMan bin assignment (PLAZA 5.0)

L-galactose biosynthesis pathway (9):
Aqoxy1G00339, Aqoxy1G00834, Aqoxy1G03022, Aqoxy1G04034, Aqoxy2G02346, Aqoxy3G00262, Aqoxy5G00374, Aqoxy6G00609, Aqoxy7G00375

L-gulose and D-gluconorate biosynthesis pathways (2):
Aqoxy7G03865, Aqoxy2G00361

Transporter (2):
Aqoxy4G02646 Aqoxy7G00286

MapMan bin: Redox homeostasis > ascorbate-based redox regulation > ascorbate metabolism
Identifier: 10.5.6
Parent bin: Redox homeostasis > ascorbate-based redox regulation
Child terms with annotated genes: Redox homeostasis > ascorbate-based redox regulation > ascorbate metabolism > L-galactose biosynthesis pathway (9); Redox homeostasis > ascorbate-based redox regulation > ascorbate metabolism > L-gulose and D-gluconorate biosynthesis pathways (2); Redox homeostasis > ascorbate-based redox regulation > ascorbate metabolism > ascorbate transporter (2)
